# Folate biosynthesis - Halopseudomonas phragmitis
KEGG pathway ppha00790
Organism: Halopseudomonas phragmitis (Prokaryotes > Bacteria > other Gammaproteobacteria > Halopseudomonas)
Derived from the reference map by orthology, which does not show that the pathway is active here.
Class: Metabolism > Metabolism of cofactors and vitamins

[PreQ1 biosynthesis, GTP => 7-Aminomethyl-7-deazaguanine (module M00988, complete in this genome)]
Step 1: GTP => Formamidopyrimidine nucleoside triphosphate. GTP + H2O <=> Formamidopyrimidine nucleoside triphosphate (R00428, EC 3.5.4.16). Catalysed by GTP cyclohydrolase IA: BVH74_01255; GTP cyclohydrolase IB: BVH74_04840.
Step 2: Formamidopyrimidine nucleoside triphosphate => 2,5-Diaminopyrimidine nucleoside triphosphate. Formamidopyrimidine nucleoside triphosphate + H2O <=> 2,5-Diaminopyrimidine nucleoside triphosphate + Formate (R05046, EC 3.5.4.16). Catalysed by GTP cyclohydrolase IA: BVH74_01255; GTP cyclohydrolase IB: BVH74_04840.
Step 3: 2,5-Diaminopyrimidine nucleoside triphosphate <=> 2,5-Diamino-6-(5'-triphosphoryl-3',4'-trihydroxy-2'-oxopentyl)-amino-4-oxopyrimidine (R05048, EC 3.5.4.16). Catalysed by GTP cyclohydrolase IA: BVH74_01255; GTP cyclohydrolase IB: BVH74_04840.
Step 4: 2,5-Diamino-6-(5'-triphosphoryl-3',4'-trihydroxy-2'-oxopentyl)-amino-4-oxopyrimidine => 7,8-Dihydroneopterin 3'-triphosphate. 7,8-Dihydroneopterin 3'-triphosphate + H2O <=> 2,5-Diamino-6-(5'-triphosphoryl-3',4'-trihydroxy-2'-oxopentyl)-amino-4-oxopyrimidine (R04639, EC 3.5.4.16). Catalysed by GTP cyclohydrolase IA: BVH74_01255; GTP cyclohydrolase IB: BVH74_04840.
Step 5: 7,8-Dihydroneopterin 3'-triphosphate => 6-Carboxy-5,6,7,8-tetrahydropterin. 7,8-Dihydroneopterin 3'-triphosphate + H2O <=> 6-Carboxy-5,6,7,8-tetrahydropterin + Acetaldehyde + Triphosphate (R09959, EC 4.1.2.50). Catalysed by 6-pyruvoyltetrahydropterin/6-carboxytetrahydropterin synthase: BVH74_14650.
Step 6: 6-Carboxy-5,6,7,8-tetrahydropterin => 7-Carboxy-7-carbaguanine. 6-Carboxy-5,6,7,8-tetrahydropterin <=> 7-Carboxy-7-carbaguanine + Ammonia (R10002, EC 4.3.99.3). Catalysed by 7-carboxy-7-deazaguanine synthase: BVH74_10040.
Step 7: 7-Carboxy-7-carbaguanine => 7-Cyano-7-carbaguanine. 2 ATP + Ammonia + 7-Carboxy-7-carbaguanine <=> 2 AMP + 2 Diphosphate + 7-Cyano-7-carbaguanine (R09978, EC 6.3.4.20). Catalysed by 7-cyano-7-deazaguanine synthase: BVH74_10045.
Step 8: 7-Cyano-7-carbaguanine => 7-Aminomethyl-7-carbaguanine. 7-Aminomethyl-7-carbaguanine + 2 NADP+ <=> 7-Cyano-7-carbaguanine + 2 NADPH + 2 H+ (R07605, EC 1.7.1.13). Catalysed by 7-cyano-7-deazaguanine reductase: BVH74_11600.

[Molybdenum cofactor biosynthesis, GTP => molybdenum cofactor (module M00880, complete in this genome)]
Step 1: GTP => (8S)-3',8-Cyclo-7,8-dihydroguanosine 5'-triphosphate. GTP + S-Adenosyl-L-methionine + Reduced acceptor <=> (8S)-3',8-Cyclo-7,8-dihydroguanosine 5'-triphosphate + 5'-Deoxyadenosine + L-Methionine + Acceptor (R09394, EC 4.1.99.22). Catalysed by GTP 3',8-cyclase: BVH74_10565, BVH74_16515.
Step 2: (8S)-3',8-Cyclo-7,8-dihydroguanosine 5'-triphosphate => Precursor Z. (8S)-3',8-Cyclo-7,8-dihydroguanosine 5'-triphosphate + H2O <=> Precursor Z + Diphosphate (R11372, EC 4.6.1.17). Catalysed by cyclic pyranopterin monophosphate synthase: BVH74_16600.
Step 3: Precursor Z => Molybdopterin. Precursor Z + 2 Thiocarboxy-[sulfur-carrier protein] <=> Molybdopterin + 2 Sulfur-carrier protein (R09395, EC 2.8.1.12). Catalysed by molybdopterin synthase catalytic subunit: BVH74_16590.
Step 4: Molybdopterin => Adenylated molybdopterin. ATP + Molybdopterin <=> Diphosphate + Adenylated molybdopterin (R09726, EC 2.7.7.75). Catalysed by molybdopterin adenylyltransferase: BVH74_10930, BVH74_16580.
Step 5: Adenylated molybdopterin => Molybdoenzyme molybdenum cofactor. Adenylated molybdopterin + Molybdate <=> Molybdoenzyme molybdenum cofactor + AMP + H2O (R09735, EC 2.10.1.1). Catalysed by molybdopterin molybdotransferase: BVH74_10925, BVH74_16575.

[Tetrahydrofolate biosynthesis, GTP => THF (module M00126, partly present)]
Step 1: GTP => Formamidopyrimidine nucleoside triphosphate. Reaction R00428 (BVH74_01255, BVH74_04840), as in step 1 of module M00988.
Step 2: Formamidopyrimidine nucleoside triphosphate => 2,5-Diaminopyrimidine nucleoside triphosphate. Reaction R05046 (BVH74_01255, BVH74_04840), as in step 2 of module M00988.
Step 3: 2,5-Diaminopyrimidine nucleoside triphosphate => 2,5-Diamino-6-(5'-triphosphoryl-3',4'-trihydroxy-2'-oxopentyl)-amino-4-oxopyrimidine. Reaction R05048 (BVH74_01255, BVH74_04840), as in step 3 of module M00988.
Step 4: 2,5-Diamino-6-(5'-triphosphoryl-3',4'-trihydroxy-2'-oxopentyl)-amino-4-oxopyrimidine => 7,8-Dihydroneopterin 3'-triphosphate. Reaction R04639 (BVH74_01255, BVH74_04840), as in step 4 of module M00988.
Step 5: 7,8-Dihydroneopterin 3'-triphosphate => Dihydroneopterin phosphate. Reaction R04638. No gene is listed for this step.
Step 6: Dihydroneopterin phosphate => 7,8-Dihydroneopterin. Reaction R04621. No gene is listed for this step.
Step 7: 7,8-Dihydroneopterin => 6-(Hydroxymethyl)-7,8-dihydropterin. 7,8-Dihydroneopterin <=> Glycolaldehyde + 6-(Hydroxymethyl)-7,8-dihydropterin (R03504, EC 4.1.2.25). Catalysed by 7,8-dihydroneopterin aldolase/epimerase/oxygenase: BVH74_06865.
Step 8: 6-(Hydroxymethyl)-7,8-dihydropterin => 6-Hydroxymethyl-7,8-dihydropterin diphosphate. ATP + 6-(Hydroxymethyl)-7,8-dihydropterin <=> AMP + 6-Hydroxymethyl-7,8-dihydropterin diphosphate (R03503, EC 2.7.6.3). Catalysed by 2-amino-4-hydroxy-6-hydroxymethyldihydropteridine diphosphokinase: BVH74_01970, BVH74_06870.
Step 9: From the product of step 7: 6-(Hydroxymethyl)-7,8-dihydropterin => Dihydropteroate. 6-(Hydroxymethyl)-7,8-dihydropterin + 4-Aminobenzoate <=> Dihydropteroate + H2O (R03066, EC 2.5.1.15). Catalysed by dihydropteroate synthase: BVH74_02120.
Step 10: From the product of step 8: 6-Hydroxymethyl-7,8-dihydropterin diphosphate => Dihydropteroate. 6-Hydroxymethyl-7,8-dihydropterin diphosphate + 4-Aminobenzoate <=> Diphosphate + Dihydropteroate (R03067, EC 2.5.1.15). Catalysed by dihydropteroate synthase: BVH74_02120.
Step 11: Dihydropteroate => Dihydrofolate. ATP + Dihydropteroate + L-Glutamate <=> ADP + Orthophosphate + Dihydrofolate (R02237, EC 6.3.2.12, 6.3.2.17). Catalysed by dihydrofolate synthase / folylpolyglutamate synthase: BVH74_14695.
Step 12: Dihydrofolate <=> Tetrahydrofolate. Tetrahydrofolate + NAD+ <=> Dihydrofolate + NADH + H+ (R00936, EC 1.5.1.3). Catalysed by dihydrofolate reductase: BVH74_07535; dihydromonapterin reductase / dihydrofolate reductase: BVH74_01250. Alternatively: Tetrahydrofolate + NADP+ <=> Dihydrofolate + NADPH + H+ (R00939, EC 1.5.1.3). Catalysed by dihydrofolate reductase: BVH74_07535; dihydromonapterin reductase / dihydrofolate reductase: BVH74_01250.

[Further reactions]
* GTP => 2,5-Diamino-6-(5-phospho-D-ribosylamino)pyrimidin-4(3H)-one. GTP + 4 H2O <=> Formate + 2,5-Diamino-6-(5-phospho-D-ribosylamino)pyrimidin-4(3H)-one + 2 Orthophosphate (R00425, EC 3.5.4.25). Catalysed by GTP cyclohydrolase II: BVH74_03130; 3,4-dihydroxy 2-butanone 4-phosphate synthase / GTP cyclohydrolase II: BVH74_03165, BVH74_17080.
* 7,8-Dihydroneopterin 3'-triphosphate => 6-Pyruvoyltetrahydropterin. 7,8-Dihydroneopterin 3'-triphosphate <=> 6-Pyruvoyltetrahydropterin + Triphosphate (R04286, EC 4.2.3.12). Catalysed by 6-pyruvoyltetrahydropterin/6-carboxytetrahydropterin synthase: BVH74_14650.
* 7,8-Dihydroneopterin 3'-triphosphate <=> 7,8-Dihydromonapterin 3'-triphosphate (R11082, EC 5.1.99.7). Catalysed by D-erythro-7,8-dihydroneopterin triphosphate epimerase: BVH74_01260.
* 7,8-Dihydroneopterin => 7,8-Dihydroxanthopterin. 7,8-Dihydroneopterin + Oxygen <=> 7,8-Dihydroxanthopterin + Formate + Glycolaldehyde (R11037, EC 1.13.11.81). Catalysed by 7,8-dihydroneopterin aldolase/epimerase/oxygenase: BVH74_06865.
* 7,8-Dihydroneopterin <=> 7,8-Dihydromonapterin (R11073, EC 5.1.99.8). Catalysed by 7,8-dihydroneopterin aldolase/epimerase/oxygenase: BVH74_06865.
* 7,8-Dihydromonapterin => 5,6,7,8-Tetrahydromonapterin. 5,6,7,8-Tetrahydromonapterin + NADP+ <=> 7,8-Dihydromonapterin + NADPH + H+ (R11019, EC 1.5.1.50). Catalysed by dihydromonapterin reductase / dihydrofolate reductase: BVH74_01250.
* Dihydrofolate <=> Folate. Dihydrofolate + NAD+ <=> Folate + NADH + H+ (R02235, EC 1.5.1.3). Catalysed by dihydrofolate reductase: BVH74_07535.
* Folate => Tetrahydrofolate. Tetrahydrofolate + 2 NAD+ <=> Folate + 2 NADH + 2 H+ (R00937, EC 1.5.1.3). Catalysed by dihydrofolate reductase: BVH74_07535.
* Tetrahydrofolate <=> THF-L-glutamate. ATP + Tetrahydrofolate + L-Glutamate <=> ADP + Orthophosphate + THF-L-glutamate (R00942, EC 6.3.2.17). Catalysed by dihydrofolate synthase / folylpolyglutamate synthase: BVH74_14695.
* Folate => Tetrahydrofolate. Tetrahydrofolate + 2 NADP+ <=> Folate + 2 NADPH + 2 H+ (R00940, EC 1.5.1.3). Catalysed by dihydrofolate reductase: BVH74_07535.
* Dihydrofolate <=> Folate. Dihydrofolate + NADP+ <=> Folate + NADPH + H+ (R02236, EC 1.5.1.3). Catalysed by dihydrofolate reductase: BVH74_07535.
* 4a-Hydroxytetrahydrobiopterin => Dihydrobiopterin. 4a-Hydroxytetrahydrobiopterin <=> Dihydrobiopterin + H2O (R04734, EC 4.2.1.96). Catalysed by 4a-hydroxytetrahydrobiopterin dehydratase: BVH74_16660.
* 7,8-Dihydrobiopterin => Tetrahydrobiopterin. Tetrahydrobiopterin + NADP+ <=> 7,8-Dihydrobiopterin + NADPH + H+ (R11765, EC 1.5.1.3). Catalysed by dihydrofolate reductase: BVH74_07535.
* Molybdoenzyme molybdenum cofactor => Guanylyl molybdenum cofactor. Molybdoenzyme molybdenum cofactor + GTP <=> Guanylyl molybdenum cofactor + Diphosphate (R11581, EC 2.7.7.77). Catalysed by molybdenum cofactor guanylyltransferase: BVH74_10935.
* Chorismate => 4-Amino-4-deoxychorismate. Chorismate + L-Glutamine <=> 4-Amino-4-deoxychorismate + L-Glutamate (R01716, EC 2.6.1.85). Catalysed by para-aminobenzoate synthetase component I: BVH74_11970.
* 4-Amino-4-deoxychorismate => 4-Aminobenzoate. 4-Amino-4-deoxychorismate <=> 4-Aminobenzoate + Pyruvate (R05553, EC 4.1.3.38). Catalysed by 4-amino-4-deoxychorismate lyase: BVH74_13145.
* THF-polyglutamate <=> THF-polyglutamate. ATP + THF-polyglutamate(n) + L-Glutamate <=> ADP + Orthophosphate + THF-polyglutamate(n+1) (R04241, EC 6.3.2.17). Catalysed by dihydrofolate synthase / folylpolyglutamate synthase: BVH74_14695.

[Compounds on the reference map, across all species]
GTP; Tetrahydrofolate; 5-Phospho-alpha-D-ribose 1-diphosphate; 4-Hydroxybenzoate; Chorismate; Glycolaldehyde; Dihydrobiopterin; Tetrahydrobiopterin; Dihydrofolate; Folate; 4-Aminobenzoate; Sepiapterin; Dihydropteroate; 5,6,7,8-Tetrahydromethanopterin; 6-(Hydroxymethyl)-7,8-dihydropterin; 2,5-Diamino-6-(5-phospho-D-ribosylamino)pyrimidin-4(3H)-one; Pyrimidodiazepine; 7,8-Dihydrobiopterin; THF-polyglutamate; 6-Pyruvoyltetrahydropterin; 6-Lactoyl-5,6,7,8-tetrahydropterin; 6-Hydroxymethyl-7,8-dihydropterin diphosphate; 7,8-Dihydroneopterin; 7,8-Dihydroneopterin 3'-triphosphate; Formamidopyrimidine nucleoside triphosphate; 2,5-Diaminopyrimidine nucleoside triphosphate; Molybdopterin; Dihydroneopterin phosphate; Neopterin; 7,8-Dihydromethanopterin; 2,5-Diamino-6-(5'-triphosphoryl-3',4'-trihydroxy-2'-oxopentyl)-amino-4-oxopyrimidine; Biopterin; THF-L-glutamate; 4-Amino-4-deoxychorismate; 4a-Hydroxytetrahydrobiopterin; 7-Cyano-7-carbaguanine; 7-Aminomethyl-7-carbaguanine; Molybdoenzyme molybdenum cofactor; Precursor Z; Tetrahydrosarcinapterin; Adenylated molybdopterin; Guanylyl molybdenum cofactor; 6-Carboxy-5,6,7,8-tetrahydropterin; 7-Carboxy-7-carbaguanine; L-threo-Tetrahydrobiopterin; 4-(beta-D-Ribofuranosyl)aniline 5'-phosphate; N-[(7,8-Dihydropterin-6-yl)methyl]-4-(beta-D-ribofuranosyl)aniline 5'-phosphate; 7,8-Dihydroneopterin 2'-phosphate; 7,8-Dihydroneopterin 2',3'-cyclic phosphate; 5,6,7,8-Tetrahydromonapterin; 7,8-Dihydromonapterin; 7,8-Dihydroxanthopterin; 7,8-Dihydromonapterin 3'-triphosphate; 4-(beta-D-Ribofuranosyl)phenol 5'-phosphate; (8S)-3',8-Cyclo-7,8-dihydroguanosine 5'-triphosphate; Cytidylyl molybdenum cofactor; Thio-molybdenum cofactor; 6-(1'-Hydroxy-2'-oxopropyl)-tetrahydropterin

[Modules complete in this genome]
* Molybdenum cofactor biosynthesis, GTP => molybdenum cofactor (M00880)
* PreQ1 biosynthesis, GTP => 7-Aminomethyl-7-deazaguanine (M00988)

[Related pathways]
* Purine metabolism; Benzoate degradation; Phenylalanine, tyrosine and tryptophan biosynthesis; One carbon pool by folate; Methane metabolism
